Methylglyoxal degradation in Lates calcarifer

Class: Secondary metabolite metabolism. Proteins placed by automatic annotation (unreviewed entries).

Sub-pathway: (R)-lactate from methylglyoxal
Step 1 of 2: lactoylglutathione lyase (EC 4.4.1.5). Genes: GLO1 (A0A4W6EMM2)
  (R)-S-lactoylglutathione = methylglyoxal + glutathione [RHEA:19069]
